L-serine biosynthesis in Algoriphagus lacus

Class: Amino-acid biosynthesis. Proteins placed by automatic annotation (unreviewed entries).

Sub-pathway: L-serine from 3-phospho-D-glycerate
Step 1 of 3: phosphoglycerate dehydrogenase (EC 1.1.1.95); 2-oxoglutarate reductase (EC 1.1.1.399). Genes: D0X99_10565 (A0A418PSS4)
  (2R)-3-phosphoglycerate + NAD(+) = 3-phosphooxypyruvate + NADH + H(+) [RHEA:12641]
  (R)-2-hydroxyglutarate + NAD(+) = 2-oxoglutarate + NADH + H(+) [RHEA:49612]
Step 2 of 3: phosphoserine transaminase (EC 2.6.1.52). Genes: D0X99_02635 (A0A418PX02)
  O-phospho-L-serine + 2-oxoglutarate = 3-phosphooxypyruvate + L-glutamate [RHEA:14329]
  4-(phosphooxy)-L-threonine + 2-oxoglutarate = (R)-3-hydroxy-2-oxo-4-phosphooxybutanoate + L-glutamate [RHEA:16573]
